Organism: Mus musculus (translated from human by orthology)

Regulation collected from pathway and interaction resources:
Map3k1 acts on [this gene product] [PhosphoPoint, SPIKE; PMID 14743216, 17145710]
Map3k14 (Mitogen-activated protein kinase kinase kinase 14) acts on [this gene product] [HPRD, NetPath, PhosphoPoint, SPIKE, Wang; PMID 14743216, 17145710]
Lrrk2 (Leucine-rich repeat serine/threonine-protein kinase 2) acts on [this gene product] [IntAct, PhosphoSite, iPTMnet; PMID 24725412]
Signalling regulators without a cited paper, each activates [this gene product]: Eif1, Eif1a, Eif1ax, Eif2s2, Eif5, Eif5b, Eif6, Rps6kb1 [Wang]
Phosphorylation at Thr28 by Lrrk2 [PhosphoSite]
Phosphorylation at Thr46 by Lrrk2 [PhosphoSite]
Phosphorylation at Thr54 by Lrrk2 [PhosphoSite]
Binding partners, no direction known: App [HINT, InnateDB; PMID 21244100, 21832049]; Rpl19 [HINT, Wang; PMID 23636399, 25901680, 25957688, 27665925, 29143818, 31080011, 31160784, 32268098, 32680882, 32687489, 33009412, 35271311, 36259929, 37020024, 37992713, 38227611]; Rps12 [HINT, Wang; PMID 20951136, 35271311]; Rps13 [HINT, Wang; PMID 23636399, 25901680, 25957688, 26155016, 27665925, 28723557, 28732596, 29143818, 29401259, 29875412, 31080011, 31160784, 32268098, 32680882, 32687489, 32744497, 32883864, 32908316, 32995777, 33009412, 33208940, 33908345, 34516797, 35271311, 35489072, 36259929, 36321656, 36951107, 37020024, 37733586, 37802027, 37992713, 38227611, 38287194, 38641729]; Rps14 [HINT, Wang; PMID 20951136, 28723557, 35271311]; Rps15a [HINT, Wang; PMID 23636399, 25901680, 25957688, 26155016, 27665925, 28723557, 28732596, 29143818, 29401259, 29875412, 31080011, 31160784, 32268098, 32680882, 32687489, 32744497, 32883864, 32908316, 32995777, 33009412, 33208940, 33289941, 33908345, 34516797, 35271311, 35489072, 35732735, 36259929, 36321656, 36951107, 37020024, 37733586, 37802027, 37992713, 38227611, 38287194, 38641729]; Rps16 [HINT, Wang; PMID 20951136, 35271311]; Rps17 [HINT, Wang; PMID 20951136, 35271311]; Rps19 [HINT, Wang; PMID 20951136, 35271311]; Rps20 [HINT, Wang; PMID 20951136, 35271311]; Rps21 [HINT, Wang; PMID 20951136, 35271311]; Rps23 [HINT, Wang; PMID 23636399, 25901680, 25957688, 26155016, 27665925, 28723557, 28732596, 29143818, 29401259, 29875412, 31080011, 31160784, 32268098, 32680882, 32687489, 32744497, 32883864, 32908316, 32995777, 33009412, 33208940, 33289941, 33908345, 34516797, 35489072, 35732735, 36259929, 36321656, 36951107, 37733586, 37802027, 37992713, 38227611, 38287194, 38641729]; Rps25 [HINT, Wang; PMID 20951136, 35271311]; Rps28 [HINT, Wang; PMID 20951136, 35271311]; Rps29 [HINT, Wang; PMID 20951136, 35271311]; Rps3a [HINT, Wang; PMID 28723557, 33961781, 35271311]; Rps4x [HINT, Wang; PMID 23636399, 25901680, 26155016, 27665925, 28723557, 28732596, 29143818, 29401259, 29875412, 31080011, 31160784, 32268098, 32680882, 32687489, 32744497, 32883864, 32908316, 32995777, 33009412, 33208940, 33289941, 33908345, 34516797, 35271311, 35489072, 35732735, 36259929, 36321656, 36951107, 37020024, 37733586, 37802027, 37992713, 38227611, 38287194, 38641729, 6188845]; Rps7 [HINT, Wang; PMID 29401259, 31160784, 35271311]; Rps8 [HINT, Wang; PMID 23636399, 25901680, 25957688, 26155016, 27665925, 28723557, 28732596, 29143818, 29401259, 29875412, 31080011, 31160784, 32268098, 32680882, 32687489, 32744497, 32883864, 32908316, 32995777, 33009412, 33208940, 33289941, 33908345, 34516797, 35271311, 35489072, 35732735, 36259929, 36321656, 36951107, 37020024, 37733586, 37802027, 37992713, 38227611, 38287194, 38641729]

Target: Rps11
Identifier: P62281
Protein name: Small ribosomal subunit protein uS17